Pathway: Acarbose and validamycin biosynthesis - Klebsiella quasipneumoniae
KEGG pathway kqu00525
Organism: Klebsiella quasipneumoniae (Prokaryotes > Bacteria > Enterobacteria > Klebsiella)
Projected from a reference pathway through KEGG orthologs, so not all of it need apply to this organism.
Class: Metabolism > Biosynthesis of other secondary metabolites

Reactions
D-Glucose 1-phosphate => dTDP-glucose. dTTP + D-Glucose 1-phosphate <=> Diphosphate + dTDP-glucose (R02328, EC 2.7.7.24). Catalysed by glucose-1-phosphate thymidylyltransferase: AVR78_05285, AVR78_21725.
dTDP-glucose => dTDP-4-oxo-6-deoxy-D-glucose. dTDP-glucose <=> dTDP-4-oxo-6-deoxy-D-glucose + H2O (R06513, EC 4.2.1.46). Catalysed by dTDP-glucose 4,6-dehydratase: AVR78_05280, AVR78_21730.

Compounds on the reference map, across all species
D-Glucose 1-phosphate; dTDP-glucose; dTDP-4-amino-4,6-dideoxy-D-glucose; Acarbose; dTDP-4-oxo-6-deoxy-D-glucose; Validamycin A; 2-epi-5-epi-Valiolone; 2-epi-5-epi-Valiolone 7-phosphate; 5-epi-Valiolone 7-phosphate; 5-epi-Valiolone; 2-Keto-5-epi-valiolone; Valienone; Valienone 7-phosphate; Salbostatin; Cetoniacytone A; Validoxylamine A; alpha-D-Sedoheptulopyranose 7-phosphate; Acarbose 7IV-phosphate; 5-epi-Valiolol 7-phosphate; 1-epi-Valienol 7-phosphate; 1,7-Diphospho-1-epi-valienol; NDP-1-epi-valienol 7-phosphate; dTDP-acarviose-7-phosphate; 1-epi-Valienol 1-phosphate; NDP-1-epi-valienol; Salbostatin 6'-phosphate; Validamine 7-phosphate; Validone 7-phosphate; Validoxylamine A 7'-phosphate; 2-Amino-5-epi-valiolone; 2-Aminovalienone; Cetoniacytone B; Validamycin B; Valienol 1-phosphate; GDP-valienol; Valienol 7-phosphate

Related pathways
Pentose phosphate pathway; Amino sugar and nucleotide sugar metabolism
